EMBL GEMs Moraxella ovis 199 55: Lipopolysaccharide Biosynthesis / Recycling
Organism: Moraxella ovis 199 55
15 reactions and 14 genes.
The model file names no subsystems; reactions are grouped by the subsystem or pathway that their identifiers have in BiGG, VMH, KEGG or MetaCyc, so a group may be only a fragment of its pathway.

reaction | equation | compartment | EC | gene rule | PMID
3-deoxy -D-manno-octulosonic -acid 8-phosphate synthase | D-Arabinose 5-phosphate + H2O + Phosphoenolpyruvate -> 3-Deoxy-D-manno-octulosonate 8-phosphate + Phosphate | cytosol | 2.5.1.55 | WP_063513718.1 | -
3-deoxy-manno-octulosonate-8-phosphatase | H2O + 3-Deoxy-D-manno-octulosonate 8-phosphate -> 3-Deoxy-D-manno-2-octulosonate + Phosphate | cytosol | 3.1.3.45 | WP_063514170.1 | -
3-deoxy-manno-octulosonate cytidylyltransferase | CTP + 3-Deoxy-D-manno-2-octulosonate -> CMP-3-deoxy-D-manno-octulosonate + Diphosphate | cytosol | 2.7.7.38 | WP_063514235.1 | -
3-deoxy-D-manno-octulosonic acid transferase | CMP-3-deoxy-D-manno-octulosonate + 2,3,2'3'-Tetrakis(beta-hydroxymyristoyl)-D-glucosaminyl-1,6-beta-D-glucosamine 1,4'-bisphosphate -> CMP + H+ + KDO-lipid IV(A) | cytosol | 2.4.99.12 | WP_063514418.1 | -
3-deoxy-D-manno-octulosonic acid transferase | CMP-3-deoxy-D-manno-octulosonate + KDO-lipid IV(A) -> CMP + H+ + KDO(2)-lipid IV(A) | cytosol | 2.4.99.13 | WP_063514418.1 | -
Endotoxin Synthesis (palmitoleoyl ACP) | Cis-hexadec-9-enoyl-[acyl-carrier protein] (n-C16:1) + KDO(2)-lipid IV(A) -> Acyl carrier protein + KDO(2)-lipid IV(A) with palmitoleoyl | cytosol | - | WP_063513989.1 | -
UDP-N-acetylglucosamine acyltransferase | (R)-3-Hydroxytetradecanoyl-[acyl-carrier protein] + UDP-N-acetyl-D-glucosamine <-> Acyl carrier protein + UDP-3-O-(3-hydroxytetradecanoyl)-N-acetylglucosamine | cytosol | 2.3.1.129 | WP_046696774.1 or (WP_036364227.1 and WP_046696774.1) | -
UDP-3-O-acetylglucosamine deacetylase | H2O + UDP-3-O-(3-hydroxytetradecanoyl)-N-acetylglucosamine -> Acetate + UDP-3-O-(3-hydroxytetradecanoyl)-D-glucosamine | cytosol | 3.5.1.108 | WP_084260570.1 | -
UDP-3-O-(3-hydroxymyristoyl)glucosamine acyltransferase | (R)-3-Hydroxytetradecanoyl-[acyl-carrier protein] + UDP-3-O-(3-hydroxytetradecanoyl)-D-glucosamine -> Acyl carrier protein + H+ + UDP-2,3-bis(3-hydroxytetradecanoyl)glucosamine | cytosol | 2.3.1.191 | WP_063513877.1 | -
Lipid A disaccaride synthase | 2,3-Bis(3-hydroxytetradecanoyl)-beta-D-glucosaminyl 1-phosphate + UDP-2,3-bis(3-hydroxytetradecanoyl)glucosamine -> H+ + Lipid A Disaccharide + UDP | cytosol | 2.4.1.182 | WP_063514275.1 | -
Tetraacyldisaccharide 4'kinase | ATP + Lipid A Disaccharide -> ADP + H+ + 2,3,2'3'-Tetrakis(beta-hydroxymyristoyl)-D-glucosaminyl-1,6-beta-D-glucosamine 1,4'-bisphosphate | cytosol | 2.7.1.130 | WP_063514236.1 | -
UDP-sugar hydrolase | H2O + UDP-2,3-bis(3-hydroxytetradecanoyl)glucosamine -> 2 H+ + 2,3-Bis(3-hydroxytetradecanoyl)-beta-D-glucosaminyl 1-phosphate + UMP | cytosol | 3.6.1.54 | WP_063513789.1 | -
Endotoxin Synthesis (myristoyl transferase) | KDO(2)-lipid IV(A) with palmitoleoyl + Myristoyl-ACP (n-C14:0ACP) -> Acyl carrier protein + Cold adapted KDO(2)-lipid (A) | cytosol | - | - | -
Lipid (cold) A transport via ABC system (periplasm) | ATP [cytosol] + H2O [cytosol] + Cold adapted KDO(2)-lipid (A) [cytosol] -> ADP [cytosol] + H+ [cytosol] + Phosphate [cytosol] + Cold adapted KDO(2)-lipid (A) [periplasm] | several | - | WP_063514237.1 or WP_084260660.1 | -
Cold lipid A transport via vector (periplasm to extracellular) | Cold adapted KDO(2)-lipid (A) [periplasm] -> Cold adapted KDO(2)-lipid (A) [extracellular space] | several | - | - | -

Genes: WP_063513989.1, WP_063514235.1, WP_063514170.1, WP_063513718.1, WP_063514237.1, WP_084260660.1, WP_063514275.1, WP_063514418.1, WP_063514236.1, WP_063513877.1, WP_046696774.1, WP_036364227.1, WP_084260570.1, WP_063513789.1